Pathway: Phosphotransferase system (PTS) - Haemophilus haemolyticus
KEGG pathway hhz02060
Organism: Haemophilus haemolyticus (Prokaryotes > Bacteria > other Gammaproteobacteria > Haemophilus)
Projected from a reference pathway through KEGG orthologs, so not all of it need apply to this organism.
Class: Environmental Information Processing > Membrane transport

Interactions and regulation (reference wiring, genes placed by orthology)
- Key: -> activation, -| inhibition, => induced expression, =| repressed expression, --- binding, -+- dissociation, ..> indirect effect, -/- lost interaction, ... state change.
- ptsI -> ptsH (phosphorylation)
- ptsH -> crr; ptsG; the complex of manZ + manY + manX (phosphorylation)
- crr is linked to D-Glucose 6-phosphate (relation type not given)
- The complex of manZ + manY + manX is linked to D-Mannose 6-phosphate (relation type not given)
- ptsG is linked to N-Acetyl-D-glucosamine 6-phosphate (relation type not given)
- crr is linked to Maltose 6'-phosphate/D-Glucose 6-phosphate (relation type not given)
- crr is linked to Arbutin 6-phosphate/Salicin 6-phosphate/6-Phospho-beta-D-glucosyl-(1,4)-D-glucose (relation type not given)
- crr is linked to N-Acetylmuramic acid 6-phosphate (relation type not given)
- crr is linked to alpha,alpha'-Trehalose 6-phosphate (relation type not given)
- ptsI -> fruB/ptsH (phosphorylation)
- fruB/ptsH -> fruA (phosphorylation)
- D-Glucose is linked to crr (relation type not given)
- D-Mannose is linked to the complex of manZ + manY + manX (relation type not given)
- lacC is linked to beta-D-Fructose 1,6-bisphosphate (relation type not given)
- N-Acetyl-D-glucosamine is linked to ptsG (relation type not given)
- Maltose/D-Glucose is linked to crr (relation type not given)
- Arbutin/Salicin/Cellobiose is linked to crr (relation type not given)
- Nitrogen is linked to ptsN (relation type not given)
- alpha,alpha-Trehalose is linked to crr (relation type not given)
- N-Acetylmuramate is linked to crr (relation type not given)

Genes
- ptsI (NCTC10839_01187): Phosphoenolpyruvate-protein phosphotransferase [K08483; EC 2.7.3.9]
- ptsH (NCTC10839_01186): Phosphocarrier protein HPr [K02784]
- crr (NCTC10839_01188): Glucose-specific phosphotransferase enzyme IIA component [K02777; EC 2.7.1.-]
- ptsG (NCTC10839_01823): EIICBA-Glc [K02804; EC 2.7.1.193]
- manX (NCTC10839_01170): EIIAB-Man [K02794; EC 2.7.1.191]
- manY (NCTC10839_01171): PTS system mannose-specific EIIC component [K02795]
- manZ (NCTC10839_01172): PTS system mannose-specific EIID component [K02796]
- fruB (NCTC10839_00335): Pseudo-HPr [K11183; EC 2.7.1.202]
- fruA (NCTC10839_00333): EIIBC-Fru [K02770; EC 2.7.1.202]
- lacC (NCTC10839_00334): Tagatose-6-phosphate kinase [K00882; EC 2.7.1.56]
- ptsN (NCTC10839_01100): Nitrogen regulatory protein [K02806; EC 2.7.1.-]
